Organism: Plantibacter sp. PA-3-X8, genome GCF_003856975.1 (Actinomycetota); 2 of 6 orthologous groups of one pathway present.

- PckG, Phosphoenolpyruvate carboxykinase, GTP-dependent (COG1274; EC 4.1.1.32): EAO79_RS17210 (WP_124769725.1, 621 aa)
  oxaloacetate + GTP = phosphoenolpyruvate + GDP + CO2
- SuhB, Archaeal fructose-1,6-bisphosphatase (COG0483; EC 3.1.3.11): EAO79_RS00515 (WP_124767383.1, 275 aa), EAO79_RS11495 (WP_241160860.1, 267 aa)
  beta-D-fructose 1,6-bisphosphate + H2O = beta-D-fructose 6-phosphate + phosphate
Not found in this genome: PpsA (COG0574), PckA (COG1866), Fbp (COG0158), FbpC (COG3855)

Pathway or system: Gluconeogenesis.
